Organism: Geodermatophilus normandii. Proteins placed by automatic annotation (unreviewed entries).

Sub-pathway: FMN from riboflavin (ATP route)
Step 1 of 1: riboflavin kinase (EC 2.7.1.26); FAD synthase (EC 2.7.7.2). Genes: JD79_02469 (A0A317QNX5)
  riboflavin + ATP = FMN + ADP + H(+) [RHEA:14357]
  FMN + ATP + H(+) = FAD + diphosphate [RHEA:17237]

Pathway: FMN biosynthesis (cofactor biosynthesis) in Geodermatophilus normandii.
